Organism: Roseinatronobacter thiooxidans. Proteins placed by automatic annotation (unreviewed entries).

Sub-pathway: S-adenosyl-L-methionine from L-methionine
Step 1 of 1: methionine adenosyltransferase (EC 2.5.1.6). Genes: metK (LY56_03559, A0A2W7PIW5), metK (LY56_02019, A0A2W7Q183)
  L-methionine + ATP + H2O = S-adenosyl-L-methionine + phosphate + diphosphate [RHEA:21080]

Pathway: S-adenosyl-L-methionine biosynthesis (amino-acid biosynthesis) in Roseinatronobacter thiooxidans.
